# Lipopolysaccharide biosynthesis - Oleispira antarctica
KEGG pathway oai00540
Organism: Oleispira antarctica (Prokaryotes > Bacteria > other Gammaproteobacteria > Oleispira)
Genes are placed on KEGG's reference pathway by orthology. The organism may not use every step.
Class: Metabolism > Glycan biosynthesis and metabolism

[KDO2-lipid A biosynthesis, Raetz pathway, LpxL-LpxM type (module M00060, partly present)]
1) UDP-N-acetyl-alpha-D-glucosamine => UDP-3-O-(3-hydroxytetradecanoyl)-N-acetylglucosamine. (3R)-3-Hydroxytetradecanoyl-[acyl-carrier protein] + UDP-N-acetyl-alpha-D-glucosamine <=> Acyl-carrier protein + UDP-3-O-(3-hydroxytetradecanoyl)-N-acetylglucosamine (R04567, EC 2.3.1.129). Catalysed by UDP-N-acetylglucosamine acyltransferase: lpxA (OLEAN_C10280).
2) UDP-3-O-(3-hydroxytetradecanoyl)-N-acetylglucosamine => UDP-3-O-(3-hydroxytetradecanoyl)-D-glucosamine. UDP-3-O-(3-hydroxytetradecanoyl)-N-acetylglucosamine + H2O <=> UDP-3-O-(3-hydroxytetradecanoyl)-D-glucosamine + Acetate (R04587, EC 3.5.1.108). Catalysed by UDP-3-O-[3-hydroxymyristoyl] N-acetylglucosamine deacetylase: lpxC (OLEAN_C30010).
3) UDP-3-O-(3-hydroxytetradecanoyl)-D-glucosamine => UDP-2,3-bis(3-hydroxytetradecanoyl)glucosamine. UDP-3-O-(3-hydroxytetradecanoyl)-D-glucosamine + (3R)-3-Hydroxytetradecanoyl-[acyl-carrier protein] <=> UDP-2,3-bis(3-hydroxytetradecanoyl)glucosamine + Acyl-carrier protein (R04550, EC 2.3.1.191). Catalysed by UDP-3-O-[3-hydroxymyristoyl] glucosamine N-acyltransferase: lpxD (OLEAN_C10260).
4) UDP-2,3-bis(3-hydroxytetradecanoyl)glucosamine => Lipid X. UDP-2,3-bis(3-hydroxytetradecanoyl)glucosamine + H2O <=> UMP + Lipid X (R04549, EC 3.6.1.54). Catalysed by UDP-2,3-diacylglucosamine hydrolase: lpxH (OLEAN_C20580).
5) UDP-2,3-bis(3-hydroxytetradecanoyl)glucosamine + Lipid X => Lipid A disaccharide. UDP-2,3-bis(3-hydroxytetradecanoyl)glucosamine + Lipid X <=> UDP + Lipid A disaccharide (R04606, EC 2.4.1.182). Catalysed by lipid-A-disaccharide synthase: lpxB (OLEAN_C10290).
6) Lipid A disaccharide => 2,3,2'3'-Tetrakis(3-hydroxytetradecanoyl)-D-glucosaminyl-1,6-beta-D-glucosamine 1,4'-bisphosphate. ATP + Lipid A disaccharide <=> ADP + 2,3,2'3'-Tetrakis(3-hydroxytetradecanoyl)-D-glucosaminyl-1,6-beta-D-glucosamine 1,4'-bisphosphate (R04657, EC 2.7.1.130). Catalysed by tetraacyldisaccharide 4'-kinase: lpxK (OLEAN_C20650).
7) 2,3,2'3'-Tetrakis(3-hydroxytetradecanoyl)-D-glucosaminyl-1,6-beta-D-glucosamine 1,4'-bisphosphate => 3-Deoxy-D-manno-octulosonyl-lipid IV(A). 2,3,2'3'-Tetrakis(3-hydroxytetradecanoyl)-D-glucosaminyl-1,6-beta-D-glucosamine 1,4'-bisphosphate + CMP-3-deoxy-D-manno-octulosonate <=> 3-Deoxy-D-manno-octulosonyl-lipid IV(A) + CMP (R04658, EC 2.4.99.12). Catalysed by 3-deoxy-D-manno-octulosonic-acid transferase: kdtA (OLEAN_C34850).
8) 3-Deoxy-D-manno-octulosonyl-lipid IV(A) => KDO2-lipid IVA. 3-Deoxy-D-manno-octulosonyl-lipid IV(A) + CMP-3-deoxy-D-manno-octulosonate <=> KDO2-lipid IVA + CMP (R05074, EC 2.4.99.13). Catalysed by 3-deoxy-D-manno-octulosonic-acid transferase: kdtA.
9) KDO2-lipid IVA => Lauroyl-KDO2-lipid IV(A). Dodecanoyl-[acyl-carrier protein] + KDO2-lipid IVA <=> Lauroyl-KDO2-lipid IV(A) + Acyl-carrier protein (R05146, EC 2.3.1.241). Catalysed by Kdo2-lipid IVA lauroyltransferase/acyltransferase: OLEAN_C17850, OLEAN_C31970.
10) Lauroyl-KDO2-lipid IV(A) => KDO2-lipid A. Reaction R05075. No gene is listed for this step.

[Further reactions]
- D-Arabinose 5-phosphate => 3-Deoxy-D-manno-octulosonate 8-phosphate. 3-Deoxy-D-manno-octulosonate 8-phosphate + Orthophosphate <=> Phosphoenolpyruvate + D-Arabinose 5-phosphate + H2O (R03254, EC 2.5.1.55). Catalysed by 2-dehydro-3-deoxyphosphooctonate aldolase (KDO 8-P synthase): kdsA (OLEAN_C05590).
- 3-Deoxy-D-manno-octulosonate 8-phosphate => 3-Deoxy-D-manno-octulosonate. 3-Deoxy-D-manno-octulosonate 8-phosphate + H2O <=> 3-Deoxy-D-manno-octulosonate + Orthophosphate (R03350, EC 3.1.3.45). Catalysed by 3-deoxy-D-manno-octulosonate 8-phosphate phosphatase (KDO 8-P phosphatase): kdsC (OLEAN_C18540).
- 3-Deoxy-D-manno-octulosonate => CMP-3-deoxy-D-manno-octulosonate. CTP + 3-Deoxy-D-manno-octulosonate <=> Diphosphate + CMP-3-deoxy-D-manno-octulosonate (R03351, EC 2.7.7.38). Catalysed by 3-deoxy-manno-octulosonate cytidylyltransferase (CMP-KDO synthetase): kdsB (OLEAN_C18530).
- Sedoheptulose 7-phosphate <=> D-glycero-beta-D-manno-Heptose 7-phosphate (R05645, EC 5.3.1.28). Catalysed by D-sedoheptulose 7-phosphate isomerase: gmhA (OLEAN_C30380).
- D-glycero-beta-D-manno-Heptose 7-phosphate => D-glycero-beta-D-manno-Heptose 1,7-bisphosphate. ATP + D-glycero-beta-D-manno-Heptose 7-phosphate <=> ADP + D-glycero-beta-D-manno-Heptose 1,7-bisphosphate (R05646, EC 2.7.1.167). Catalysed by D-beta-D-heptose 7-phosphate kinase / D-beta-D-heptose 1-phosphate adenosyltransferase: hldE (OLEAN_C34860).
- D-glycero-beta-D-manno-Heptose 1,7-bisphosphate => D-glycero-beta-D-manno-Heptose 1-phosphate. D-glycero-beta-D-manno-Heptose 1,7-bisphosphate + H2O <=> D-glycero-beta-D-manno-Heptose 1-phosphate + Orthophosphate (R05647, EC 3.1.3.82). Catalysed by D-glycero-D-manno-heptose 1,7-bisphosphate phosphatase: OLEAN_C00110.
- D-glycero-beta-D-manno-Heptose 1-phosphate => ADP-D-glycero-beta-D-manno-heptose. ATP + D-glycero-beta-D-manno-Heptose 1-phosphate <=> Diphosphate + ADP-D-glycero-beta-D-manno-heptose (R05644, EC 2.7.7.70). Catalysed by D-beta-D-heptose 7-phosphate kinase / D-beta-D-heptose 1-phosphate adenosyltransferase: hldE.
- ADP-D-glycero-beta-D-manno-heptose <=> ADP-L-glycero-beta-D-manno-heptose (R05176, EC 5.1.3.20). Catalysed by ADP-L-glycero-D-manno-heptose 6-epimerase: hldD (OLEAN_C34870).
- Sedoheptulose 7-phosphate <=> D-glycero-alpha-D-manno-Heptose 7-phosphate (R09769, EC 5.3.1.28). Catalysed by D-sedoheptulose 7-phosphate isomerase: gmhA.
- D-glycero-alpha-D-manno-Heptose 1,7-bisphosphate => D-glycero-alpha-D-manno-Heptose 1-phosphate. D-glycero-alpha-D-manno-Heptose 1,7-bisphosphate + H2O <=> D-glycero-alpha-D-manno-Heptose 1-phosphate + Orthophosphate (R09771, EC 3.1.3.83). Catalysed by D-glycero-D-manno-heptose 1,7-bisphosphate phosphatase: OLEAN_C00110.
- Octadecanoyl-[acyl-carrier protein] + H. pylori KDO2-lipid IVA <=> Stearoyl-KDO2-lipid IVA + Acyl-carrier protein (R12193, EC 2.3.1.-). Catalysed by Kdo2-lipid IVA lauroyltransferase/acyltransferase: OLEAN_C17850, OLEAN_C31970.
- D-Arabinose 5-phosphate <=> D-Ribulose 5-phosphate (R01530, EC 5.3.1.13). Catalysed by arabinose-5-phosphate isomerase: OLEAN_C04470.
- 3-Deoxy-D-manno-octulosonyl-lipid IV(A) + CMP-3-deoxy-D-manno-octulosonate <=> Di[3-deoxy-D-manno-octulosonyl]-lipid IV(A) + CMP (R06285, EC 2.4.99.13). Catalysed by 3-deoxy-D-manno-octulosonic-acid transferase: kdtA.

[Other genes on the map]
- rfaC (OLEAN_C16680): Lipopolysaccharide heptosyltransferase I [K02841; EC 2.4.99.23]
- OLEAN_C01010: O-antigen polymerase family putative protein [K02847; EC 2.4.99.26]
